# Protein translocation > nucleus > nucleocytoplasmic transport > nuclear pore complex (NPC) > outer ring > scaffold nucleoporin (RAE1)

Organism: Eucalyptus grandis
Source: MapMan bin assignment (PLAZA 5.0)

Genes assigned to this bin (3):
- LOC104419926 (protein RAE1)
- LOC104424193 (protein RAE1)
- LOC104423208 (protein RAE1)

Identifier: 23.5.1.1.1.9
Parent bin: Protein translocation > nucleus > nucleocytoplasmic transport > nuclear pore complex (NPC) > outer ring
